superpathway of cytosolic glycolysis (plants), pyruvate dehydrogenase and TCA cycle

Organism: Micromonas pusilla CCMP1545
Source: MpusillaCyc enzyme list, placed on PMN pathways by enzyme name (computationally predicted pathway/genome database)

Reactions in order:
[glycolysis IV (plant cytosol)]
1. ATP + β-D-fructofuranose 6-phosphate => H+ + ADP + β-D-fructofuranose 1,6-bisphosphate (EC 2.7.1.11; 6PFRUCTPHOS-RXN)
   enzyme: 6-phosphofructokinase, encoded by E_GW1.18.144.1, FGENESH2_KG.C_10140, MICPUC2.EUGENE.0000150160
2. β-D-fructofuranose 6-phosphate + diphosphate => H+ + phosphate + β-D-fructofuranose 1,6-bisphosphate (EC 2.7.1.90; 2.7.1.90-RXN)
   enzyme: diphosphate:fructose-6-phosphate 1-phosphotransferase, encoded by MICPUC2.GW1.3.284.1
3. β-D-fructofuranose 1,6-bisphosphate <=> glycerone phosphate + D-glyceraldehyde 3-phosphate (EC 4.1.2.13; F16ALDOLASE-RXN)
   enzyme: fructose-bisphosphate aldolase, encoded by PM.C_60247, FGENESH2_KG.C_10139, GENEMARK1.C_180071
   follows step 1
4. glycerone phosphate <=> D-glyceraldehyde 3-phosphate (EC 5.3.1.1; TRIOSEPISOMERIZATION-RXN)
   enzyme: triose-phosphate isomerase, encoded by MICPUC2.EUGENE.0000030928, GENEWISE1PLUS.C_8_T10019, MICPUC2.PG.C_30008
5. D-glyceraldehyde 3-phosphate + phosphate + NAD+ <=> H+ + 3-phospho-D-glyceroyl phosphate + NADH (EC 1.2.1.12; GAPOXNPHOSPHN-RXN)
   enzyme: glyceraldehyde-3-phosphate dehydrogenase, encoded by MICPUC2.GENEWISE1.C_60498, MICPUC2.EUGENE.0000170090, MICPUC2.GW1.6.233.1, MICPUC2.KG.C_180001, MICPUC2.KG.C_10051, MICPUC2.GENEWISE1.C_20910
   follows step 3
6. 3-phospho-D-glyceroyl phosphate + ADP <=> 3-phospho-D-glycerate + ATP (EC 2.7.2.3; PHOSGLYPHOS-RXN)
   enzyme: phosphoglycerate kinase, encoded by E_GW1.6.204.1
7. D-glyceraldehyde 3-phosphate + NADP+ + H2O => 2 H+ + 3-phospho-D-glycerate + NADPH (EC 1.2.1.9; 1.2.1.9-RXN)
   enzyme: NADP-dependent glyceraldehyde-3-phosphate dehydrogenase, encoded by MICPUC2.E_GW1.11.102.1
   follows step 4
8. 3-phospho-D-glycerate <=> 2-phospho-D-glycerate (EC 5.4.2.12; 3PGAREARR-RXN)
   enzyme: 2,3-bisphosphoglycerate-independent phosphoglycerate mutase, encoded by GENEWISE1PLUS.C_5_T20349
   follows step 6
9. 2-phospho-D-glycerate <=> phosphoenolpyruvate + H2O (EC 4.2.1.11; 2PGADEHYDRAT-RXN)
   enzyme: enolase, gene not recorded
10. H+ + phosphoenolpyruvate + ADP => pyruvate + ATP (EC 2.7.1.40; PEPDEPHOS-RXN)
   enzyme: pyruvate kinase, encoded by MICPUC2.E_GW1.4.209.1, FGENESH2_KG.C_40007, MICPUC2.PG.C_SCAFFOLD_5000163, MICPUC2.EUGENE.0000010146, GENEWISE1.C_9_T10131, MICPUC2.E_GW1.9.170.1, MICPUC2.E_GW1.9.153.1
[pyruvate decarboxylation to acetyl CoA]
11. coenzyme A + a [pyruvate dehydrogenase E2 protein] N6-S-acetyldihydrolipoyl-L-lysine => acetyl-CoA + a [pyruvate dehydrogenase E2 protein] N6-dihydrolipoyl-L-lysine (EC 2.3.1.12; RXN0-1133)
   enzyme: lipoate acetyltransferase, encoded by MICPUC2.EUGENE.0000060330, MICPUC2.PG.C_SCAFFOLD_12000219, MICPUC2.GENEWISE1.C_180066, PM.C_3_T10216
   follows step 13
12. a [pyruvate dehydrogenase E2 protein] N6-dihydrolipoyl-L-lysine + NAD+ => a [pyruvate dehydrogenase E2 protein] N6-lipoyl-L-lysine + NADH + H+ (EC 1.8.1.4; RXN0-1132)
   enzyme: dihydrolipoamide dehydrogenase, encoded by MICPUC2.GENEWISE1PLUS.C_80517, MICPUC2.GENEWISE1.C_100506
   enzyme: lipoate acetyltransferase N6-(dihydrolipoyl)lysine:NAD+ oxidoreductase, encoded by MICPUC2.GENEWISE1.C_180066
13. pyruvate + a [pyruvate dehydrogenase E2 protein] N6-lipoyl-L-lysine + H+ => a [pyruvate dehydrogenase E2 protein] N6-S-acetyldihydrolipoyl-L-lysine + CO2 (EC 1.2.4.1; RXN0-1134)
   enzyme: pyruvate:[dihydrolipoyllysine-residue acetyltransferase]-lipoyllysine 2-oxidoreductase, encoded by PM.C_160041, E_GW1.13.127.1, MICPUC2.EUGENE.0000060330
   enzyme: pyruvate dehydrogenase, encoded by MICPUC2.GENEWISE1.C_180066
[TCA cycle II (plants and fungi)]
14. fumarate + H2O <=> (S)-malate (EC 4.2.1.2; FUMHYDR-RXN)
   enzyme: fumarase C, encoded by E_GW1.1.390.1, MICPUC2.PG.C_40085
   follows step 22
15. (S)-malate + NAD+ <=> oxaloacetate + NADH + H+ (EC 1.1.1.37; MALATE-DEH-RXN)
   enzyme: malate dehydrogenase, encoded by FGENESH2_KG.C_2_T20073, MICPUC2.E_GW1.12.58.1, FGENESH2_KG.C_60004, MICPUC2.PM.C_SCAFFOLD_1000029, E_GW1.4.1256.1, FGENESH3_KG.11_29_ISOTIG01016, MICPUC2.PM.C_110041, GENEWISE1.C_3_T10309, MICPUC2.GW1.8.76.1
16. acetyl-CoA + H2O + oxaloacetate => citrate + coenzyme A + H+ (EC 2.3.3.3, 2.3.3.16, 2.3.3.1; CITSYN-RXN)
   enzyme: citrate synthase, encoded by MICPUC2.EUGENE.0000160292, MICPUC2.PM.C_SCAFFOLD_2000017, GENEMARK1.C_100219
17. citrate <=> cis-aconitate + H2O (EC 4.2.1.3; ACONITATEDEHYDR-RXN)
   enzyme: aconitase, encoded by MICPUC2.GENEWISE1PLUS.C_20328, _PG.C_SCAFFOLD_14000103
18. cis-aconitate + H2O <=> D-threo-isocitrate (EC 4.2.1.3; ACONITATEHYDR-RXN)
   enzyme: aconitase, encoded by MICPUC2.GENEWISE1PLUS.C_20328, _PG.C_SCAFFOLD_14000103
19. NAD+ + D-threo-isocitrate => 2-oxoglutarate + NADH + CO2 (EC 1.1.1.286, 1.1.1.41; ISOCITRATE-DEHYDROGENASE-NAD+-RXN)
   enzyme: isocitrate dehydrogenase, encoded by MICPUC2.E_GW1.3.380.1, _PG.C_SCAFFOLD_14000103
20. 2-oxoglutarate + coenzyme A + NAD+ => succinyl-CoA + CO2 + NADH (EC 1.2.1.105; 2OXOGLUTARATEDEH-RXN)
   no enzyme is linked to this step in the database
21. succinyl-CoA + ADP + phosphate <=> succinate + coenzyme A + ATP (EC 6.2.1.5; SUCCCOASYN-RXN)
   enzyme: succinyl-CoA synthetase, encoded by E_GW1.6.37.1, MICPUC2.PM.C_10002
22. an electron-transfer quinone + succinate [in] <=> an electron-transfer quinol + fumarate [in] (EC 1.3.5.1; RXN-14971; location: inner membrane (sensu Gram-negative Bacteria))
   enzyme: succinate dehydrogenase, encoded by GENEWISE1PLUS.C_15_T20141, PM.C_90285

Genes (55): E_GW1.18.144.1, FGENESH2_KG.C_10140, MICPUC2.EUGENE.0000150160, MICPUC2.GW1.3.284.1, PM.C_60247, FGENESH2_KG.C_10139, GENEMARK1.C_180071, MICPUC2.EUGENE.0000030928, GENEWISE1PLUS.C_8_T10019, MICPUC2.PG.C_30008, MICPUC2.GENEWISE1.C_60498, MICPUC2.EUGENE.0000170090, MICPUC2.GW1.6.233.1, MICPUC2.KG.C_180001, MICPUC2.KG.C_10051, MICPUC2.GENEWISE1.C_20910, E_GW1.6.204.1, MICPUC2.E_GW1.11.102.1, GENEWISE1PLUS.C_5_T20349, MICPUC2.E_GW1.4.209.1, FGENESH2_KG.C_40007, MICPUC2.PG.C_SCAFFOLD_5000163, MICPUC2.EUGENE.0000010146, GENEWISE1.C_9_T10131, MICPUC2.E_GW1.9.170.1, MICPUC2.E_GW1.9.153.1, MICPUC2.EUGENE.0000060330, MICPUC2.PG.C_SCAFFOLD_12000219, MICPUC2.GENEWISE1.C_180066, PM.C_3_T10216, MICPUC2.GENEWISE1PLUS.C_80517, MICPUC2.GENEWISE1.C_100506, PM.C_160041, E_GW1.13.127.1, E_GW1.1.390.1, MICPUC2.PG.C_40085, FGENESH2_KG.C_2_T20073, MICPUC2.E_GW1.12.58.1, FGENESH2_KG.C_60004, MICPUC2.PM.C_SCAFFOLD_1000029, E_GW1.4.1256.1, FGENESH3_KG.11_29_ISOTIG01016, MICPUC2.PM.C_110041, GENEWISE1.C_3_T10309, MICPUC2.GW1.8.76.1, MICPUC2.EUGENE.0000160292, MICPUC2.PM.C_SCAFFOLD_2000017, GENEMARK1.C_100219, MICPUC2.GENEWISE1PLUS.C_20328, _PG.C_SCAFFOLD_14000103, MICPUC2.E_GW1.3.380.1, E_GW1.6.37.1, MICPUC2.PM.C_10002, GENEWISE1PLUS.C_15_T20141, PM.C_90285

Identifier: PWY-5464
Pathway class: Generation of Precursor Metabolites and Energy
Sub-pathways: TCA cycle II (plants and fungi); glycolysis IV (plant cytosol); pyruvate decarboxylation to acetyl CoA
Linked pathways: β-D-fructofuranose 6-phosphate -> sucrose degradation III (sucrose invertase)
Expected taxonomic range: Viridiplantae
Evidence in the reference record: author statement, experimental
References: PMID 16798850

Summary (from the reference record of this pathway):
The glycolysis pathway represented here is also known as the 'Embden-Meyerhof-Parnas pathway'. First identified in yeast cells and mammalian tissue, it is now also seen as the 'central' metabolic pathway in plants, and can be found, if at least in part, in all organisms. Glycolysis has evolved as a catabolic anaerobic pathway that fulfills two essential functions: i) it oxidizes hexoses to generate ATP, reductants and pyruvate, and ii) it is an amphibolic pathway (pathway that involves both catabolism and anabolism) because it can reversibly produce hexoses from various low-molecular weight molecules. The ultimate purpose of the pathway is to convert carbon in its reduced form in storage carbohydrates (e.g. glycogen, starch and simpler carbohydrates such as sucrose, D-glucose and D-galactose). In plants, glycolysis is the predominant pathway fueling respiration (see TCA cycle) because, unlike animal mitochondria, plant mitochondria rarely respire fatty acids. In plants, this pathway occurs in two different subcellular locations: the cytosol and plastids, which are the sites of sucrose degradation III and starch degradation II, respectively. Whereas the plastidic glycolysis pathway (see glycolysis I) is identical to the conventional microbial glycolysis, the cytosolic pathway (i.e. this pathway) is slightly modified. These pathways can interact with one another though the action of highly selective transporters present in the inner plastid envelope. In chloroplasts in the dark, as well as in plastids of non-photosynthetic tissues, the primary function of glycolysis I is the degradation of starch to generate carbon skeletons, reductants and ATP for anabolic pathways such as that of fatty acid biosynthesis initiation I via acetyl-CoA biosynthesis (from pyruvate). In the cytosol, the same products are generated from the degradation of sucrose. The pathway starts with β-D-glucose-6-phosphate, which is made available from a variety of sources (in the plant plastids, it results from starch degradation II). The first committed step of glycolysis is the reversible conversion of β-D-glucose-6-phosphate into D-fructose-6-phosphate by an hexose phosphate isomerase, which changes the pyranose configuration of glucose into the furanose configuration of fructose. The second step is catalyzed by a phosphofructokinase in the presence of ATP; this step is irreversible (in the cytosol of plants, see sucrose degradation III, an alternative enzyme uses diphosphate instead of ATP). The third step is catalyzed by an aldolase which cleaves fructose-1,6-bisphosphate into interconvertable (they are keto-enol tautomers) two three-carbon fragments: D-glyceraldehyde-3-phosphate and dihydroxyacetone phosphate. The interconversion of these tautomers is facilitated by a triose phosphate isomerase. The following reaction, which adds one phosphate residue to D-glyceraldehyde-3-phosphate to form 1,3-bisphospho-D-glycerate, is freely reversible and requires NAD+ and phosphate. The next step releases one molecule of ATP during the conversion of 1,3-bisphospho-D-glycerate into 3-phospho-D-glycerate by a Mg2+-dependent glyceraldehyde-3-phosphate kinase. The next step requires little energy change and leads to the reversible transfer of a phosphate group from the 3- to the 2-hydroxyl group of glycerate, leading to the formation of 2-phospho-D-glycerate. The removal of a molecule of water by an enolase in the presence of Mg2+ converts 2-phospho-D-glycerate into phosphoenolpyruvate. The final step of glycolysis involves the ketolization of phosphoenolpyruvate to pyruvate by a pyruvate kinase, leading to the release of a molecule of ATP. In the cytosol, there are two alternative reactions to the plastidic pathway: EC 2.7.1.90 and EC 1.2.1.9. The former represents an alternative to EC 2.7.1.11; this reaction utilizes diphosphate rather than ATP to convert D-fructose-6-phosphate to fructose-1,6-bisphosphate. The plant cytosol lacks soluble inorganic alkaline pyrophosphatases (PPiases) and, consequently, contains higher concentrations of diphosphate (up to 0.3 mM ). It has been proposed that the utilization of pyrophosphate rather than that of ATP in glycolysis is favored under nutritional Pi deprivation or oxygen deficiency [PMID 15012287]. The latter reaction, EC 1.2.1.9, provides a bypass between D-glyceraldehyde-3-phosphate and 3-phospho-D-glycerate, which allows for their conversion without phosphorylation by a non-phosphorylating glyceraldehyde 3-P dehydrogenase [PMID 15012287, 16927206]. This reaction produces NADPH but not ATP. The overall process, which requires the initial investment of one molecule of ATP to produce fructose-1,6-bisphosphate, yields four molecules of ATP and two molecules of NADH for every molecule of hexose fed to the system. The fate of the final product of glycolysis, pyruvate, depends on the state of the oxygen supply and can be consumed, for example, by the TCA cycle via the formation acetyl-CoA in aerobic conditions, or degraded to ethanol or lactate under anaerobic conditions (see sucrose degradation to ethanol and lactate (anaerobic)).
